One subsystem of EMBL GEMs Paenalcaligenes hominis 15S00501, a genome-scale metabolic model of Paenalcaligenes hominis 15S00501: 5 reactions and 2 genes.
The model file names no subsystems; reactions are grouped by the subsystem or pathway that their identifiers have in BiGG, VMH, KEGG or MetaCyc, so a group may be only a fragment of its pathway.

1. Benzoylsuccinyl-CoA thiolase
   CoA + 4 H+ + O-Succinylbenzoyl-CoA <-> Succinyl-CoA + Benzoyl-CoA  (cytosol)

2. Succinyl:benzoate CoA transferase
   4 H+ + Succinyl-CoA + Benzoate <-> Succinate + Benzoyl-CoA  (cytosol)

3. Benzyl alcohol dehydrogenase, EC 1.1.1.90
   NAD+ + Benzyl alcohol <-> H+ + NADH + Benzaldehyde  (cytosol)
   Genes: WP_077735006.1

4. Benzaldehyde dehydrogenase, EC 1.2.1.29
   H2O + NAD+ + Benzaldehyde -> 2 H+ + NADH + Benzoate  (cytosol)
   Genes: WP_077733126.1

5. VNDH 2, EC 1.2.1.64
   H2O + NAD+ + 4-Hydroxybenzaldehyde -> 4-Hydroxybenzoate + 2 H+ + NADH  (cytosol)
   Genes: WP_077733126.1

Genes: WP_077735006.1, WP_077733126.1

Subsystem: Aromatic Compound degradation